MapMan bin: Amino acid metabolism > biosynthesis > shikimate family
Species: Chondrus crispus
Database: MapMan bin assignment (Mercator4 X4, Ensembl Plants 39)
Identifier: 4.1.5
Parent bin: Amino acid metabolism > biosynthesis
Child terms with annotated genes: Amino acid metabolism > biosynthesis > shikimate family > shikimate pathway (9); Amino acid metabolism > biosynthesis > shikimate family > phenylalanine and tyrosine (4); Amino acid metabolism > biosynthesis > shikimate family > tryptophan (6)

Amino acid metabolism > biosynthesis > shikimate family > shikimate pathway (9):
CHC_T00001829001, CHC_T00007254001, CHC_T00009255001, CHC_T00006973001, CHC_T00009382001, CHC_T00008653001, CHC_T00009338001, CHC_T00008976001, CHC_T00009474001

Amino acid metabolism > biosynthesis > shikimate family > phenylalanine and tyrosine (4):
- CHC_T00003465001 (hypothetical protein)
- CHC_T00003598001 (hypothetical protein)
- CHC_T00003833001 (hypothetical protein)
- CHC_T00006498001 (hypothetical protein)

Amino acid metabolism > biosynthesis > shikimate family > tryptophan (6):
- CHC_T00003361001 (hypothetical protein)
- CHC_T00004022001 (hypothetical protein)
- CHC_T00008561001 (indole-3-glycerol phosphate synthase)
- CHC_T00008898001 (anthranilate synthase component I)
- trpA (tryptophan synthase alpha chain)
- trpG (anthranilate synthase component II)
